Organism: Cellulomonas rhizosphaerae. Proteins placed by automatic annotation (unreviewed entries).

Other members. Genes: mtnN (D1825_01500, A0A413RQY1)

Pathway: L-methionine biosynthesis via salvage pathway (amino-acid biosynthesis) in Cellulomonas rhizosphaerae.
